# Polyamine metabolism > polyamine conjugation > polyamine N-acetyltransferase (NATA)

Organism: Zea mays
Source: MapMan bin assignment (PLAZA 5.0)

Genes assigned to this bin (2):
- LOC100193115 (probable acetyltransferase NATA1-like)
- LOC100216560 (uncharacterized LOC100216560)

Identifier: 8.4.3
Parent bin: Polyamine metabolism > polyamine conjugation
